Organism: Brassica rapa
Source: MapMan bin assignment (PLAZA 5.0)

Genes assigned to this bin (1):
- BraA03t13876Z

MapMan bin: Protein biosynthesis > ribosome biogenesis > small ribosomal subunit (SSU) > SSU processome > pre-40S ribosomal subunit nuclear export > export factor (Ltv1)
Identifier: 17.1.3.2.2.1
Parent bin: Protein biosynthesis > ribosome biogenesis > small ribosomal subunit (SSU) > SSU processome > pre-40S ribosomal subunit nuclear export
